Pathway: Glycine, serine and threonine metabolism - Turicibacter sp. H121
KEGG pathway tur00260
Organism: Turicibacter sp. H121 (Prokaryotes > Bacteria > other Bacillota > Turicibacter)
Derived from the reference map by orthology, which does not show that the pathway is active here.
Class: Metabolism > Amino acid metabolism

Serine is derived from 3-phospho-D-glycerate, an intermediate of glycolysis, and glycine is derived from serine. Threonine is an essential amino acid, which animals cannot synthesize. In bacteria and plants, threonine is derived from aspartate.

## Threonine biosynthesis, aspartate => homoserine => threonine (module M00018, partly present)
Step 1: L-Aspartate => 4-Phospho-L-aspartate. ATP + L-Aspartate <=> ADP + 4-Phospho-L-aspartate (R00480, EC 2.7.2.4). Catalysed by aspartate kinase: AT726_00295, AT726_08315.
Step 2: 4-Phospho-L-aspartate => L-Aspartate 4-semialdehyde. L-Aspartate 4-semialdehyde + Orthophosphate + NADP+ <=> 4-Phospho-L-aspartate + NADPH + H+ (R02291, EC 1.2.1.11). Catalysed by aspartate-semialdehyde dehydrogenase: AT726_00300, AT726_08325.
Step 3: L-Aspartate 4-semialdehyde <=> L-Homoserine. Reaction R01773 or R01775. No gene is listed for this step.
Step 4: L-Homoserine => O-Phospho-L-homoserine. ATP + L-Homoserine <=> ADP + O-Phospho-L-homoserine (R01771, EC 2.7.1.39). Catalysed by homoserine kinase type II: AT726_10205.
Step 5: O-Phospho-L-homoserine => L-Threonine. Reaction R01466. No gene is listed for this step.

## Further reactions
Glycine <=> L-Serine. 5,10-Methylenetetrahydrofolate + Glycine + H2O <=> Tetrahydrofolate + L-Serine (R00945, EC 2.1.2.1). Catalysed by glycine hydroxymethyltransferase: glyA (AT726_06400).
L-Serine => Pyruvate. L-Serine <=> Pyruvate + Ammonia (R00220, EC 4.3.1.17, 4.3.1.19). Catalysed by L-serine dehydratase: AT726_04130; threonine dehydratase: AT726_06570.
L-Threonine <=> Glycine. L-Threonine <=> Glycine + Acetaldehyde (R00751, EC 4.1.2.48). Catalysed by threonine aldolase: AT726_10865.
Glycine <=> Glyoxylate. Glycine + 2-Oxoglutarate <=> Glyoxylate + L-Glutamate (R00372, EC 2.6.1.44). Catalysed by alanine-glyoxylate transaminase / (R)-3-amino-2-methylpropionate-pyruvate transaminase: AT726_02030.
Glycine <=> L-Allothreonine. L-Allothreonine <=> Glycine + Acetaldehyde (R06171, EC 4.1.2.48). Catalysed by threonine aldolase: AT726_10865.
L-Threonine => 2-Oxobutanoate. L-Threonine <=> 2-Oxobutanoate + Ammonia (R00996, EC 4.3.1.19). Catalysed by threonine dehydratase: AT726_06570.
D-Glycerate => 2-Phospho-D-glycerate. D-Glycerate + ATP <=> 2-Phospho-D-glycerate + ADP (R08572, EC 2.7.1.165). Catalysed by glycerate 2-kinase: AT726_10340.
2-Phospho-D-glycerate <=> 3-Phospho-D-glycerate (R01518, EC 5.4.2.12). Catalysed by 2,3-bisphosphoglycerate-independent phosphoglycerate mutase: AT726_07705.
